One subsystem of AGORA2 Spiroplasma culicicola AES 1, a genome-scale metabolic model of Spiroplasma culicicola AES 1, version 2.01: 13 reactions.

reaction | equation | compartment | EC | gene rule | PMID
Hydroxybenzoate octaprenyltransferase | 4-hydroxybenzoate + all-trans-Octaprenyl diphosphate -> 3-Octaprenyl-4-hydroxybenzoate + Diphosphate | cytosol | 2.5.1.39 | - | -
Octaprenyl-hydroxybenzoate decarboxylase | 3-Octaprenyl-4-hydroxybenzoate + proton -> 2-Octaprenylphenol + Carbon dioxide | cytosol | 4.1.1.- | - | -
2-Octaprenylphenol hydroxylase | 2-Octaprenylphenol + 0.5 O2 -> 2-Octaprenyl-6-hydroxyphenol | cytosol | - | - | -
2-octaprenyl-6-hydroxyphenol methylase | 2-Octaprenyl-6-hydroxyphenol + S-Adenosyl-L-methionine -> 2-Octaprenyl-6-methoxyphenol + S-Adenosyl-L-homocysteine + proton | cytosol | 2.1.1.222, 2.1.1.64 | - | -
2-octaprenyl-6-methoxyphenol hydroxylase (anaerobic) | 2-Octaprenyl-6-methoxyphenol + 2 ATP + 3 Water + Nicotinamide adenine dinucleotide -> 2-Octaprenyl-6-methoxy-1,4-benzoquinol + 2 ADP + 3 proton + Nicotinamide adenine dinucleotide - reduced + 2 hydrogenphosphate | cytosol | 1.14.13.- | - | -
2-Octaprenyl-6-methoxy-benzoquinol methylase | 2-Octaprenyl-6-methoxy-1,4-benzoquinol + S-Adenosyl-L-methionine -> 2-Octaprenyl-3-methyl-6-methoxy- 1,4-benzoquinol + S-Adenosyl-L-homocysteine + proton | cytosol | 2.1.1.201 | - | -
2-Octaprenyl-3-methyl-6-methoxy-1,4-benzoquinol hydroxylase (anaerobic) | 2-Octaprenyl-3-methyl-6-methoxy- 1,4-benzoquinol + 2 ATP + 3 Water + Nicotinamide adenine dinucleotide -> 2-Octaprenyl-3-methyl-5-hydroxy-6-methoxy-1,4-benzoquinol + 2 ADP + 3 proton + Nicotinamide adenine dinucleotide - reduced + 2 hydrogenphosphate | cytosol | 1.14.13.- | - | -
3-Dimethylubiquinonol 3-methyltransferase | 2-Octaprenyl-3-methyl-5-hydroxy-6-methoxy-1,4-benzoquinol + S-Adenosyl-L-methionine -> S-Adenosyl-L-homocysteine + proton + Ubiquinol-8 | cytosol | 2.1.1.64 | - | -
S-adenosylmethione:2-demthylmenaquinone methyltransferase (menaquinone 7), reversed | S-Adenosyl-L-homocysteine + proton + Menaquinone 7 -> 2-Demethylmenaquinone 7 + S-Adenosyl-L-methionine | cytosol | 2.1.1.163 | - | -
1,4-dihydroxy-2-naphthoate polyprenyltransferase | 2-Demethylmenaquinone 7 + Carbon dioxide + Nicotinamide adenine dinucleotide - reduced + Diphosphate -> 1,4-Dihydroxy-2-naphthoate + all-trans-Heptaprenyl diphosphate + Nicotinamide adenine dinucleotide | cytosol | 2.5.1.74 | - | -
1,4-dihydroxy-2-naphthoate octaprenyltransferase | 1,4-Dihydroxy-2-naphthoate + proton + all-trans-Octaprenyl diphosphate -> 2-Demethylmenaquinol 8 + Carbon dioxide + Diphosphate | cytosol | 2.5.1.74 | - | -
S-adenosylmethione:2-demthylmenaquinone methyltransferase (menaquinone 8) | 2-Demethylmenaquinone 8 + S-Adenosyl-L-methionine -> S-Adenosyl-L-homocysteine + proton + Menaquinone 8 | cytosol | - | - | -
2-Octaprenylphenol hydroxylase (anaerobic) | 2-Octaprenylphenol + 2 ATP + 3 Water + Nicotinamide adenine dinucleotide -> 2-Octaprenyl-6-hydroxyphenol + 2 ADP + 3 proton + Nicotinamide adenine dinucleotide - reduced + 2 hydrogenphosphate | cytosol | - | - | -

Subsystem: Ubiquinone and other terpenoid-quinone biosynthesis